Carbapenem biosynthesis - Corynebacterium kalinowskii
KEGG pathway ckw00332
Organism: Corynebacterium kalinowskii (Prokaryotes > Bacteria > Actinomycetota > Corynebacterium)
Derived from the reference map by orthology, which does not show that the pathway is active here.
Class: Metabolism > Biosynthesis of other secondary metabolites

Reactions:
* L-Glutamate => L-Glutamyl 5-phosphate. ATP + L-Glutamate <=> ADP + L-Glutamyl 5-phosphate (R00239, EC 2.7.2.11). Catalysed by glutamate 5-kinase: proB (CKALI_03030).
* L-Glutamyl 5-phosphate => L-Glutamate 5-semialdehyde. L-Glutamate 5-semialdehyde + Orthophosphate + NADP+ <=> L-Glutamyl 5-phosphate + NADPH + H+ (R03313, EC 1.2.1.41). Catalysed by glutamate-5-semialdehyde dehydrogenase: proA2 (CKALI_03040).
